Organism: Hominimerdicola alba SY3. Proteins placed by automatic annotation (unreviewed entries).

Sub-pathway: IMP from hypoxanthine
Step 1 of 1: hypoxanthine phosphoribosyltransferase (EC 2.4.2.8). Genes: RASY3_07645 (A0A011V2L9)
  GMP + diphosphate = guanine + 5-phospho-alpha-D-ribose 1-diphosphate [RHEA:25424]
  IMP + diphosphate = hypoxanthine + 5-phospho-alpha-D-ribose 1-diphosphate [RHEA:17973]

Pathway: IMP biosynthesis via salvage pathway (purine metabolism) in Hominimerdicola alba SY3.
